L-methionine biosynthesis via de novo pathway in Streptomyces argyrophylli

Class: Amino-acid biosynthesis. Proteins placed by automatic annotation (unreviewed entries).

Sub-pathway: L-homoserine from L-aspartate
Step 1 of 3: aspartate kinase (EC 2.7.2.4). Genes: HKX69_16085 (A0A6M4PPH4)
  L-aspartate + ATP = 4-phospho-L-aspartate + ADP [RHEA:23776]
Step 2 of 3: aspartate-semialdehyde dehydrogenase (EC 1.2.1.11). Genes: asd (HKX69_16080, A0A6M4PJR7), asd (HKX69_22755, A0A6M4PLP1)
  L-aspartate 4-semialdehyde + phosphate + NADP(+) = 4-phospho-L-aspartate + NADPH + H(+) [RHEA:24284]
Step 3 of 3: homoserine dehydrogenase (EC 1.1.1.3). Genes: HKX69_10990 (A0A6M4PJY5)
  L-homoserine + NAD(+) = L-aspartate 4-semialdehyde + NADH + H(+) [RHEA:15757]
  L-homoserine + NADP(+) = L-aspartate 4-semialdehyde + NADPH + H(+) [RHEA:15761]

Sub-pathway: L-methionine from L-homocysteine (MetH route)
Step 1 of 1: methionine synthase (EC 2.1.1.13). Genes: metH (HKX69_27905, A0A6M4PNT5)
  (6S)-5-methyl-5,6,7,8-tetrahydrofolate + L-homocysteine = (6S)-5,6,7,8-tetrahydrofolate + L-methionine [RHEA:11172]
